# Steroid hormone biosynthesis - Cercocebus atys (sooty mangabey) (part 1 of 2)
KEGG pathway caty00140
Organism: Cercocebus atys (sooty mangabey) (Eukaryotes > Animals > Mammals > Primates)
Projected from a reference pathway through KEGG orthologs, so not all of it need apply to this organism.
Class: Metabolism > Lipid metabolism

Steroid hormones derived from cholesterol are a class of biologically active compounds in vertebrates. The cholesterol side-chain cleavage enzyme CYP11A1 catalyzes conversion of cholesterol, a C27 compound, to the first C21 steroid, pregnenolone, which is converted by a bifunctional enzyme complex to the gestagen hormone, progesterone. Pregnenolone and progesterone are the starting materials for the three groups of steroids: C21 steroids of glucocorticoids and mineralocorticoids, C19 steroids of androgens, and C18 steroids of estrogens. (i) Progesterone is converted by hydroxylations at carbons 21 and 11 to corticosterone, which is further modified by hydroxylation and oxydoreduction at carbon 18 to yield aldosterone, a mineralcorticoid. Cortisol, the main glucocorticoid, is formed from 17alpha-hydroxyprogesterone with 11-deoxycortisol as an intermediate. (ii) Male hormone testosterone is formed from pregnenolone by two pathways, delta5 pathway via dehydroepiandrosterone and delta4 pathway via androstenedione. The enzyme CYP17A1 is responsible for the 17,20 lyase and 17alpha-hydroxylase activities in respective pathways. (iii) Female hormones estrone and estradiol are formed from testosterone and 4-androstene-3,17-dione by oxidative removal of the C19 methyl group and subsequent aromatization of ring A. In addition to these three groups, recent studies show that there is another group, termed neurosteroids, synthesized in the brain rather than the peripheral endocrine gland.

C19-Steroid hormone biosynthesis (androgen backdoor pathway), pregnenolone => androsterone => dihydrotestosterone (module M00977, complete in this genome)
1. Pregnenolone => 17alpha-Hydroxypregnenolone. Pregnenolone + [Reduced NADPH---hemoprotein reductase] + Oxygen <=> 17alpha-Hydroxypregnenolone + [Oxidized NADPH---hemoprotein reductase] + H2O (R03783, EC 1.14.14.19). Catalysed by steroid 17alpha-monooxygenase / 17alpha-hydroxyprogesterone deacetylase: CYP17A1 (105581896).
2. 17alpha-Hydroxypregnenolone <=> 17alpha-Hydroxyprogesterone. 17alpha-Hydroxypregnenolone + NAD+ <=> 17alpha-Hydroxyprogesterone + NADH + H+ (R03327, EC 1.1.1.145, 5.3.3.1). Catalysed by 3beta-hydroxy-Delta5-steroid dehydrogenase / steroid Delta-isomerase: 105599590, HSD3B2 (105599597).
3. 17alpha-Hydroxyprogesterone => 5alpha-Pregnan-17alpha-ol-3,20-dione. 5alpha-Pregnan-17alpha-ol-3,20-dione + NADP+ <=> 17alpha-Hydroxyprogesterone + NADPH + H+ (R13215, EC 1.3.1.22). Catalysed by 3-oxo-5-alpha-steroid 4-dehydrogenase 1: SRD5A1 (105585976).
4. 5alpha-Pregnan-17alpha-ol-3,20-dione => 5alpha-Pregnane-3alpha,17alpha-diol-20-one. 5alpha-Pregnan-17alpha-ol-3,20-dione + NADH + H+ <=> 5alpha-Pregnane-3alpha,17alpha-diol-20-one + NAD+ (R13216, EC 1.1.1.239, 1.1.1.357). Catalysed by 3alpha-hydroxysteroid 3-dehydrogenase / chlordecone reductase: 105597444, 105597447; 17beta-estradiol 17-dehydrogenase / all-trans-retinol dehydrogenase (NAD+) / 3alpha(17beta)-hydroxysteroid dehydrogenase (NAD+): HSD17B6 (105587281). Alternatively: 5alpha-Pregnan-17alpha-ol-3,20-dione + NADPH + H+ <=> 5alpha-Pregnane-3alpha,17alpha-diol-20-one + NADP+ (R13217, EC 1.1.1.357). Catalysed by 3alpha-hydroxysteroid 3-dehydrogenase / chlordecone reductase: 105597444, 105597447.
5. 5alpha-Pregnane-3alpha,17alpha-diol-20-one => Androsterone. 5alpha-Pregnane-3alpha,17alpha-diol-20-one + [Reduced NADPH---hemoprotein reductase] + Oxygen <=> Androsterone + Acetate + [Oxidized NADPH---hemoprotein reductase] + H2O (R13218, EC 1.14.14.32). Catalysed by steroid 17alpha-monooxygenase / 17alpha-hydroxyprogesterone deacetylase: CYP17A1.
6. Androsterone => Androstan-3alpha,17beta-diol. Androstan-3alpha,17beta-diol + NAD+ <=> Androsterone + NADH + H+ (R13039, EC 1.1.1.51, 1.1.1.-). Catalysed by aldo-keto reductase family 1 member C3: 105587690, 105597446, 105597481; hydroxysteroid 17beta dehydrogenase 11: HSD17B11 (105576763). Alternatively: Androsterone + NADPH + H+ <=> Androstan-3alpha,17beta-diol + NADP+ (R13219, EC 1.1.1.51, 1.1.1.64). Catalysed by aldo-keto reductase family 1 member C3: 105587690, 105597446, 105597481; testosterone 17beta-dehydrogenase (NADP+): HSD17B3 (105579422).
7. Androstan-3alpha,17beta-diol => Dihydrotestosterone. Androstan-3alpha,17beta-diol + NAD+ <=> Dihydrotestosterone + NADH + H+ (R04330, EC 1.1.1.239). Catalysed by 17beta-estradiol 17-dehydrogenase / all-trans-retinol dehydrogenase (NAD+) / 3alpha(17beta)-hydroxysteroid dehydrogenase (NAD+): HSD17B6. Alternatively: Androstan-3alpha,17beta-diol + NADP+ <=> Dihydrotestosterone + NADPH + H+ (R08963, EC 1.1.1.357, 1.1.1.50). Catalysed by 3alpha-hydroxysteroid 3-dehydrogenase / chlordecone reductase: 105597444, 105597447.

Steroid hormone biosynthesis, cholesterol => pregnenolone => progesterone (module M00107, complete in this genome)
1. Cholesterol => 20alpha-Hydroxycholesterol. Cholesterol + Oxygen + 2 H+ + 2 Reduced adrenal ferredoxin <=> 20alpha-Hydroxycholesterol + H2O + 2 Oxidized adrenal ferredoxin (R01454, EC 1.14.15.6). Catalysed by cholesterol monooxygenase (side-chain-cleaving): CYP11A1 (105600069).
2. 20alpha-Hydroxycholesterol => 20alpha,22beta-Dihydroxycholesterol. 20alpha-Hydroxycholesterol + Oxygen + 2 Reduced adrenal ferredoxin + 2 H+ <=> 20alpha,22beta-Dihydroxycholesterol + H2O + 2 Oxidized adrenal ferredoxin (R04854, EC 1.14.15.6). Catalysed by cholesterol monooxygenase (side-chain-cleaving): CYP11A1.
3. From the substrate of step 1: Cholesterol => 22(R)-Hydroxycholesterol. Cholesterol + Oxygen + 2 Reduced adrenal ferredoxin + 2 H+ <=> 22(R)-Hydroxycholesterol + H2O + 2 Oxidized adrenal ferredoxin (R02723, EC 1.14.15.6). Catalysed by cholesterol monooxygenase (side-chain-cleaving): CYP11A1.
4. 22(R)-Hydroxycholesterol => 20alpha,22beta-Dihydroxycholesterol. 22(R)-Hydroxycholesterol + Oxygen + 2 Reduced adrenal ferredoxin + 2 H+ <=> 20alpha,22beta-Dihydroxycholesterol + H2O + 2 Oxidized adrenal ferredoxin (R04855, EC 1.14.15.6). Catalysed by cholesterol monooxygenase (side-chain-cleaving): CYP11A1.
5. 20alpha,22beta-Dihydroxycholesterol => Pregnenolone. 20alpha,22beta-Dihydroxycholesterol + Oxygen + 2 Reduced adrenal ferredoxin + 2 H+ <=> 4-Methylpentanal + Pregnenolone + 2 H2O + 2 Oxidized adrenal ferredoxin (R03933, EC 1.14.15.6). Catalysed by cholesterol monooxygenase (side-chain-cleaving): CYP11A1.
6. Pregnenolone <=> Progesterone. Pregnenolone + NAD+ <=> Progesterone + NADH + H+ (R02216, EC 1.1.1.145, 5.3.3.1). Catalysed by 3beta-hydroxy-Delta5-steroid dehydrogenase / steroid Delta-isomerase: 105599590, HSD3B2.

C19/C18-Steroid hormone biosynthesis, pregnenolone => androstenedione => estrone (module M00110, complete in this genome)
1. Pregnenolone => 17alpha-Hydroxypregnenolone. Reaction R03783 (CYP17A1), as in step 1 of module M00977.
2. 17alpha-Hydroxypregnenolone => Dehydroepiandrosterone. 17alpha-Hydroxypregnenolone + [Reduced NADPH---hemoprotein reductase] + Oxygen <=> Dehydroepiandrosterone + Acetate + [Oxidized NADPH---hemoprotein reductase] + H2O (R08517, EC 1.14.14.32). Catalysed by steroid 17alpha-monooxygenase / 17alpha-hydroxyprogesterone deacetylase: CYP17A1.
3. Dehydroepiandrosterone => Androstenedione. Dehydroepiandrosterone + NAD+ <=> Androstenedione + NADH + H+ (R01837, EC 1.1.1.145, 5.3.3.1). Catalysed by 3beta-hydroxy-Delta5-steroid dehydrogenase / steroid Delta-isomerase: 105599590, HSD3B2.
4. Androstenedione => 19-Hydroxyandrost-4-ene-3,17-dione. Androstenedione + [Reduced NADPH---hemoprotein reductase] + Oxygen <=> 19-Hydroxyandrost-4-ene-3,17-dione + [Oxidized NADPH---hemoprotein reductase] + H2O (R01840, EC 1.14.14.14). Catalysed by aromatase: CYP19A1 (105588232).
5. 19-Hydroxyandrost-4-ene-3,17-dione => 19-Oxoandrost-4-ene-3,17-dione. 19-Hydroxyandrost-4-ene-3,17-dione + [Reduced NADPH---hemoprotein reductase] + Oxygen <=> 19-Oxoandrost-4-ene-3,17-dione + [Oxidized NADPH---hemoprotein reductase] + 2 H2O (R04759, EC 1.14.14.14). Catalysed by aromatase: CYP19A1.
6. 19-Oxoandrost-4-ene-3,17-dione => Estrone. 19-Oxoandrost-4-ene-3,17-dione + Oxygen + [Reduced NADPH---hemoprotein reductase] <=> Estrone + Formate + [Oxidized NADPH---hemoprotein reductase] + H2O (R02351, EC 1.14.14.14). Catalysed by aromatase: CYP19A1.

C19-Steroid hormone biosynthesis, pregnenolone => testosterone => dihydrotestosterone (module M00976, complete in this genome)
1. Pregnenolone => 17alpha-Hydroxypregnenolone. Reaction R03783 (CYP17A1), as in step 1 of module M00977.
2. 17alpha-Hydroxypregnenolone => Dehydroepiandrosterone. Reaction R08517 (CYP17A1), as in step 2 of module M00110.
3. Dehydroepiandrosterone => Androstenedione. Reaction R01837 (105599590, HSD3B2), as in step 3 of module M00110.
4. Androstenedione <=> Testosterone. Testosterone + NAD+ <=> Androstenedione + NADH + H+ (R01836, EC 1.1.1.239, 1.1.1.51). Catalysed by aldo-keto reductase family 1 member C3: 105587690, 105597446, 105597481; 17beta-estradiol 17-dehydrogenase / 3alpha(17beta)-hydroxysteroid dehydrogenase (NAD+): HSD17B2 (105598042); 17beta-estradiol 17-dehydrogenase / all-trans-retinol dehydrogenase (NAD+) / 3alpha(17beta)-hydroxysteroid dehydrogenase (NAD+): HSD17B6; 17beta-estradiol 17-dehydrogenase / 3alpha(17beta)-hydroxysteroid dehydrogenase (NAD+) / 3-oxoacyl-[acyl-carrier protein] reductase alpha subunit: HSD17B8 (105593548). Alternatively: Testosterone + NADP+ <=> Androstenedione + NADPH + H+ (R01838, EC 1.1.1.51, 1.1.1.64). Catalysed by aldo-keto reductase family 1 member C3: 105587690, 105597446, 105597481; testosterone 17beta-dehydrogenase (NADP+): HSD17B3.
5. Testosterone => Dihydrotestosterone. Dihydrotestosterone + NADP+ <=> Testosterone + NADPH + H+ (R02497, EC 1.3.1.22). Catalysed by 3-oxo-5-alpha-steroid 4-dehydrogenase 1: SRD5A1; 3-oxo-5-alpha-steroid 4-dehydrogenase 2: SRD5A2 (105578406); 3-oxo-5-alpha-steroid 4-dehydrogenase 3 / polyprenol reductase: SRD5A3 (105591982).

C21-Steroid hormone biosynthesis, progesterone => cortisol/cortisone (module M00109, complete in this genome)
1. Progesterone => 17alpha-Hydroxyprogesterone. Progesterone + [Reduced NADPH---hemoprotein reductase] + Oxygen <=> 17alpha-Hydroxyprogesterone + [Oxidized NADPH---hemoprotein reductase] + H2O (R02211, EC 1.14.14.19). Catalysed by steroid 17alpha-monooxygenase / 17alpha-hydroxyprogesterone deacetylase: CYP17A1.
2. 17alpha-Hydroxyprogesterone => 11-Deoxycortisol. 17alpha-Hydroxyprogesterone + [Reduced NADPH---hemoprotein reductase] + Oxygen <=> 11-Deoxycortisol + [Oxidized NADPH---hemoprotein reductase] + H2O (R03326, EC 1.14.14.16). Catalysed by steroid 21-monooxygenase: CYP21A2 (105574106).
3. 11-Deoxycortisol => Cortisol. 11-Deoxycortisol + 2 Reduced ferredoxin + Oxygen + 2 H+ <=> Cortisol + 2 Oxidized ferredoxin + H2O (R02843, EC 1.14.15.4). Catalysed by steroid 11beta-monooxygenase: CYP11B1 (105581188); steroid 11beta-monooxygenase / corticosterone 18-monooxygenase: CYP11B2 (105581294).
4. Cortisol => Cortisone. Cortisol + NAD+ <=> Cortisone + NADH + H+ (R02834, EC 1.1.1.-). Catalysed by corticosteroid 11-beta-dehydrogenase isozyme 2: HSD11B2 (105586879). Alternatively: Cortisol + NADP+ <=> Cortisone + NADPH + H+ (R02836, EC 1.1.1.146). Catalysed by corticosteroid 11-beta-dehydrogenase isozyme 1: HSD11B1 (105577073), HSD11B1L (105591834).

C21-Steroid hormone biosynthesis, progesterone => corticosterone/aldosterone (module M00108, complete in this genome)
1. Progesterone => 11-Deoxycorticosterone. Progesterone + [Reduced NADPH---hemoprotein reductase] + Oxygen <=> 11-Deoxycorticosterone + [Oxidized NADPH---hemoprotein reductase] + H2O (R02213, EC 1.14.14.16). Catalysed by steroid 21-monooxygenase: CYP21A2.
2. 11-Deoxycorticosterone => Corticosterone. 11-Deoxycorticosterone + 2 Reduced ferredoxin + Oxygen + 2 H+ <=> Corticosterone + 2 Oxidized ferredoxin + H2O (R03851, EC 1.14.15.4). Catalysed by steroid 11beta-monooxygenase: CYP11B1; steroid 11beta-monooxygenase / corticosterone 18-monooxygenase: CYP11B2.
3. Corticosterone => 18-Hydroxycorticosterone. Corticosterone + 2 Reduced adrenal ferredoxin + Oxygen + 2 H+ <=> 18-Hydroxycorticosterone + 2 Oxidized adrenal ferredoxin + H2O (R03262, EC 1.14.15.4, 1.14.15.5). Catalysed by steroid 11beta-monooxygenase / corticosterone 18-monooxygenase: CYP11B2.
4. 18-Hydroxycorticosterone => Aldosterone. 18-Hydroxycorticosterone + Reduced adrenal ferredoxin + Oxygen <=> Aldosterone + Oxidized adrenal ferredoxin + 2 H2O (R03263, EC 1.14.15.4, 1.14.15.5). Catalysed by steroid 11beta-monooxygenase / corticosterone 18-monooxygenase: CYP11B2.

Further reactions
* Pregnenolone => 21-Hydroxypregnenolone. Pregnenolone + [Reduced NADPH---hemoprotein reductase] + Oxygen <=> 21-Hydroxypregnenolone + [Oxidized NADPH---hemoprotein reductase] + H2O (R03784, EC 1.14.14.16). Catalysed by steroid 21-monooxygenase: CYP21A2.
* 21-Hydroxypregnenolone => 11-Deoxycorticosterone. 21-Hydroxypregnenolone + NAD+ <=> 11-Deoxycorticosterone + NADH + H+ (R04163, EC 1.1.1.145, 5.3.3.1). Catalysed by 3beta-hydroxy-Delta5-steroid dehydrogenase / steroid Delta-isomerase: 105599590, HSD3B2.
* 11-Deoxycorticosterone => 5alpha-Dihydrodeoxycorticosterone. 11-Deoxycorticosterone + NADPH + H+ <=> 5alpha-Dihydrodeoxycorticosterone + NADP+ (R08954, EC 1.3.1.22). Catalysed by 3-oxo-5-alpha-steroid 4-dehydrogenase 1: SRD5A1; 3-oxo-5-alpha-steroid 4-dehydrogenase 2: SRD5A2; 3-oxo-5-alpha-steroid 4-dehydrogenase 3 / polyprenol reductase: SRD5A3.
* 5alpha-Dihydrodeoxycorticosterone => Allotetrahydrodeoxycorticosterone. 5alpha-Dihydrodeoxycorticosterone + NADPH + H+ <=> Allotetrahydrodeoxycorticosterone + NADP+ (R08955, EC 1.1.1.213). Catalysed by aldo-keto reductase family 1 member C3: 105587690, 105597446, 105597481.
* Pregnenolone => 3beta-Hydroxypregn-5-en-20-one sulfate. Pregnenolone + Sulfate <=> 3beta-Hydroxypregn-5-en-20-one sulfate + H2O (R08942, EC 3.1.6.2). Catalysed by steryl-sulfatase: STS (105574750).
* Pregnenolone => 7alpha-Hydroxypregnenolone. Pregnenolone + NADPH + H+ + Oxygen <=> 7alpha-Hydroxypregnenolone + NADP+ + H2O (R08943, EC 1.14.14.29). Catalysed by 25/26-hydroxycholesterol 7alpha-hydroxylase: CYP7B1 (105585207).
* Pregnenolone => 3beta-Hydroxypregn-5-en-20-one sulfate. Pregnenolone + 3'-Phosphoadenylyl sulfate <=> 3beta-Hydroxypregn-5-en-20-one sulfate + Adenosine 3',5'-bisphosphate (R08978, EC 2.8.2.2). Catalysed by alcohol sulfotransferase: SULT2B1 (105595444).
* 17alpha-Hydroxypregnenolone => 17alpha,21-Dihydroxypregnenolone. 17alpha-Hydroxypregnenolone + [Reduced NADPH---hemoprotein reductase] + Oxygen <=> 17alpha,21-Dihydroxypregnenolone + [Oxidized NADPH---hemoprotein reductase] + H2O (R04675, EC 1.14.14.16). Catalysed by steroid 21-monooxygenase: CYP21A2.
* 17alpha,21-Dihydroxypregnenolone => 11-Deoxycortisol. 11-Deoxycortisol + H+ + NADH <=> 17alpha,21-Dihydroxypregnenolone + NAD+ (R04849, EC 1.1.1.145, 5.3.3.1). Catalysed by 3beta-hydroxy-Delta5-steroid dehydrogenase / steroid Delta-isomerase: 105599590, HSD3B2.
* 17alpha,21-Dihydroxypregnenolone => 11beta,17alpha,21-Trihydroxypregnenolone. 17alpha,21-Dihydroxypregnenolone + 2 Reduced ferredoxin + Oxygen + 2 H+ <=> 11beta,17alpha,21-Trihydroxypregnenolone + 2 Oxidized ferredoxin + H2O (R04850, EC 1.14.15.4). Catalysed by steroid 11beta-monooxygenase: CYP11B1; steroid 11beta-monooxygenase / corticosterone 18-monooxygenase: CYP11B2.
* 11beta,17alpha,21-Trihydroxypregnenolone => Cortisol. Cortisol + H+ + NADH <=> 11beta,17alpha,21-Trihydroxypregnenolone + NAD+ (R02840, EC 1.1.1.145, 5.3.3.1). Catalysed by 3beta-hydroxy-Delta5-steroid dehydrogenase / steroid Delta-isomerase: 105599590, HSD3B2.
* Cortisol => Dihydrocortisol. Dihydrocortisol + NADP+ <=> Cortisol + NADPH + H+ (R02841, EC 1.3.1.3). Catalysed by 3-oxo-5-beta-steroid 4-dehydrogenase: AKR1D1 (105589641).
* Dihydrocortisol => Urocortisol. Urocortisol + NAD+ <=> Dihydrocortisol + NADH + H+ (R04832, EC 1.1.1.50). Catalysed by 3alpha-hydroxysteroid 3-dehydrogenase / chlordecone reductase: 105597444, 105597447.
* Dihydrocortisol => Urocortisol. Urocortisol + NADP+ <=> Dihydrocortisol + NADPH + H+ (R04833, EC 1.1.1.50). Catalysed by 3alpha-hydroxysteroid 3-dehydrogenase / chlordecone reductase: 105597444, 105597447.
* 11beta-Hydroxyandrost-4-ene-3,17-dione => Adrenosterone. 11beta-Hydroxyandrost-4-ene-3,17-dione + NADP+ <=> Adrenosterone + NADPH + H+ (R04758, EC 1.1.1.146). Catalysed by corticosteroid 11-beta-dehydrogenase isozyme 1: HSD11B1, HSD11B1L.
* 11beta-Hydroxyandrost-4-ene-3,17-dione => 11beta,17beta-Dihydroxy-4-androsten-3-one. 11beta,17beta-Dihydroxy-4-androsten-3-one + NAD+ <=> 11beta-Hydroxyandrost-4-ene-3,17-dione + NADH + H+ (R08945, EC 1.1.1.62). Catalysed by 17beta-estradiol 17-dehydrogenase: HSD17B1 (105579672); 17beta-estradiol 17-dehydrogenase / very-long-chain 3-oxoacyl-CoA reductase: HSD17B12 (105586834); 17beta-estradiol 17-dehydrogenase / 3alpha(17beta)-hydroxysteroid dehydrogenase (NAD+): HSD17B2; 17beta-estradiol 17-dehydrogenase / all-trans-retinol dehydrogenase (NAD+) / 3alpha(17beta)-hydroxysteroid dehydrogenase (NAD+): HSD17B6; 17beta-estradiol 17-dehydrogenase / 3alpha(17beta)-hydroxysteroid dehydrogenase (NAD+) / 3-oxoacyl-[acyl-carrier protein] reductase alpha subunit: HSD17B8; 17beta-estradiol 17-dehydrogenase / 3beta-hydroxysteroid 3-dehydrogenase: HSD17B7 (105589219).
* 11beta-Hydroxyandrost-4-ene-3,17-dione => 11beta,17beta-Dihydroxy-4-androsten-3-one. 11beta,17beta-Dihydroxy-4-androsten-3-one + NADP+ <=> 11beta-Hydroxyandrost-4-ene-3,17-dione + NADPH + H+ (R08980, EC 1.1.1.62). Catalysed by 17beta-estradiol 17-dehydrogenase: HSD17B1; 17beta-estradiol 17-dehydrogenase / very-long-chain 3-oxoacyl-CoA reductase: HSD17B12; 17beta-estradiol 17-dehydrogenase / 3alpha(17beta)-hydroxysteroid dehydrogenase (NAD+): HSD17B2; 17beta-estradiol 17-dehydrogenase / all-trans-retinol dehydrogenase (NAD+) / 3alpha(17beta)-hydroxysteroid dehydrogenase (NAD+): HSD17B6; 17beta-estradiol 17-dehydrogenase / 3alpha(17beta)-hydroxysteroid dehydrogenase (NAD+) / 3-oxoacyl-[acyl-carrier protein] reductase alpha subunit: HSD17B8; 17beta-estradiol 17-dehydrogenase / 3beta-hydroxysteroid 3-dehydrogenase: HSD17B7.
* 17alpha-Hydroxyprogesterone => 17alpha,20alpha-Dihydroxypregn-4-en-3-one. 17alpha,20alpha-Dihydroxypregn-4-en-3-one + NADP+ <=> 17alpha-Hydroxyprogesterone + NADPH + H+ (R03325, EC 1.1.1.149). Catalysed by 20alpha/3alpha-hydroxysteroid dehydrogenase / dihydrodiol dehydrogenase: 105587685, 105587688.
* 17alpha-Hydroxyprogesterone => 21-Deoxycortisol. 17alpha-Hydroxyprogesterone + 2 Reduced ferredoxin + Oxygen + 2 H+ <=> 21-Deoxycortisol + 2 Oxidized ferredoxin + H2O (R03329, EC 1.14.15.4). Catalysed by steroid 11beta-monooxygenase: CYP11B1; steroid 11beta-monooxygenase / corticosterone 18-monooxygenase: CYP11B2.
* 21-Deoxycortisol => Cortisol. 21-Deoxycortisol + [Reduced NADPH---hemoprotein reductase] + Oxygen <=> Cortisol + [Oxidized NADPH---hemoprotein reductase] + H2O (R02838, EC 1.14.14.16). Catalysed by steroid 21-monooxygenase: CYP21A2.
* 21-Deoxycortisol => 11beta-Hydroxyandrost-4-ene-3,17-dione. 21-Deoxycortisol + [Reduced NADPH---hemoprotein reductase] + Oxygen <=> 11beta-Hydroxyandrost-4-ene-3,17-dione + Acetate + [Oxidized NADPH---hemoprotein reductase] + H2O (R13460, EC 1.14.14.32). Catalysed by steroid 17alpha-monooxygenase / 17alpha-hydroxyprogesterone deacetylase: CYP17A1.
* 17alpha-Hydroxyprogesterone => Androstenedione. 17alpha-Hydroxyprogesterone + [Reduced NADPH---hemoprotein reductase] + Oxygen <=> Androstenedione + Acetate + [Oxidized NADPH---hemoprotein reductase] + H2O (R08518, EC 1.14.14.32). Catalysed by steroid 17alpha-monooxygenase / 17alpha-hydroxyprogesterone deacetylase: CYP17A1.
* Androstenedione => 5beta-Androstane-3,17-dione. 5beta-Androstane-3,17-dione + NADP+ <=> H+ + NADPH + Androstenedione (R01835, EC 1.3.1.3). Catalysed by 3-oxo-5-beta-steroid 4-dehydrogenase: AKR1D1.
* 5beta-Androstane-3,17-dione => Etiocholanolone. Etiocholanolone + NAD+ <=> 5beta-Androstane-3,17-dione + NADH + H+ (R04309, EC 1.1.1.50). Catalysed by 3alpha-hydroxysteroid 3-dehydrogenase / chlordecone reductase: 105597444, 105597447.
* Etiocholanolone => Etiocholan-3alpha-ol-17-one 3-glucuronide. Etiocholanolone + UDP-glucuronate <=> Etiocholan-3alpha-ol-17-one 3-glucuronide + UDP (R04352, EC 2.4.1.17). Catalysed by glucuronosyltransferase: 105578500, 105578518, UGT2B15 (105596103), 105596104, 105596105, 105596174, UGT2B4 (105596175), 105596177, UGT2A3 (105596178), UGT2A1 (105596183).
* 5beta-Androstane-3,17-dione => Etiocholanolone. Etiocholanolone + NADP+ <=> 5beta-Androstane-3,17-dione + NADPH + H+ (R04310, EC 1.1.1.50). Catalysed by 3alpha-hydroxysteroid 3-dehydrogenase / chlordecone reductase: 105597444, 105597447.
* Androstenedione => 11beta-Hydroxyandrost-4-ene-3,17-dione. 2 Reduced adrenal ferredoxin + Androstenedione + Oxygen + 2 H+ <=> 11beta-Hydroxyandrost-4-ene-3,17-dione + 2 Oxidized adrenal ferredoxin + H2O (R02725, EC 1.14.15.4). Catalysed by steroid 11beta-monooxygenase: CYP11B1; steroid 11beta-monooxygenase / corticosterone 18-monooxygenase: CYP11B2.
* Androstenedione => 5alpha-Androstane-3,17-dione. 5alpha-Androstane-3,17-dione + NADP+ <=> Androstenedione + NADPH + H+ (R10242, EC 1.3.1.22). Catalysed by 3-oxo-5-alpha-steroid 4-dehydrogenase 1: SRD5A1; 3-oxo-5-alpha-steroid 4-dehydrogenase 2: SRD5A2; 3-oxo-5-alpha-steroid 4-dehydrogenase 3 / polyprenol reductase: SRD5A3.
* 5alpha-Androstane-3,17-dione => Androsterone. Androsterone + NAD+ <=> 5alpha-Androstane-3,17-dione + NADH + H+ (R02476, EC 1.1.1.239, 1.1.1.357, 1.1.1.50). Catalysed by 3alpha-hydroxysteroid 3-dehydrogenase / chlordecone reductase: 105597444, 105597447; 17beta-estradiol 17-dehydrogenase / all-trans-retinol dehydrogenase (NAD+) / 3alpha(17beta)-hydroxysteroid dehydrogenase (NAD+): HSD17B6.
* Androsterone => Androsterone glucuronide. Androsterone + UDP-glucuronate <=> Androsterone glucuronide + UDP (R02478, EC 2.4.1.17). Catalysed by glucuronosyltransferase: 105578500, 105578518, UGT2B15, 105596104, 105596105, 105596174, UGT2B4, 105596177, UGT2A3, UGT2A1.
* 5alpha-Androstane-3,17-dione => Androsterone. Androsterone + NADP+ <=> 5alpha-Androstane-3,17-dione + NADPH + H+ (R02477, EC 1.1.1.357, 1.1.1.50). Catalysed by 3alpha-hydroxysteroid 3-dehydrogenase / chlordecone reductase: 105597444, 105597447.
* 5alpha-Androstane-3,17-dione => Dihydrotestosterone. 5alpha-Androstane-3,17-dione + NADPH + H+ <=> Dihydrotestosterone + NADP+ (R13220, EC 1.1.1.51, 1.1.1.64). Catalysed by aldo-keto reductase family 1 member C3: 105587690, 105597446, 105597481; testosterone 17beta-dehydrogenase (NADP+): HSD17B3.
* 5alpha-Androstane-3,17-dione => Dihydrotestosterone. 5alpha-Androstane-3,17-dione + NADH + H+ <=> Dihydrotestosterone + NAD+ (R13221, EC 1.1.1.51). Catalysed by aldo-keto reductase family 1 member C3: 105587690, 105597446, 105597481.
* Cholesterol => Cholesterol sulfate. Cholesterol + Sulfate <=> Cholesterol sulfate + H2O (R08941, EC 3.1.6.2). Catalysed by steryl-sulfatase: STS.
* Cholesterol => Cholesterol sulfate. Cholesterol + 3'-Phosphoadenylyl sulfate <=> Cholesterol sulfate + Adenosine 3',5'-bisphosphate (R08977, EC 2.8.2.2). Catalysed by alcohol sulfotransferase: SULT2B1.
* 20alpha-Hydroxycholesterol => 17alpha,20alpha-Dihydroxycholesterol. 20alpha-Hydroxycholesterol + [Reduced NADPH---hemoprotein reductase] + Oxygen <=> 17alpha,20alpha-Dihydroxycholesterol + [Oxidized NADPH---hemoprotein reductase] + H2O (R04853, EC 1.14.14.19). Catalysed by steroid 17alpha-monooxygenase / 17alpha-hydroxyprogesterone deacetylase: CYP17A1.
* 17alpha,20alpha-Dihydroxycholesterol => 4-Methylpentanal + 17alpha-Hydroxypregnenolone. 17alpha,20alpha-Dihydroxycholesterol + 2 Oxygen + 4 H+ + 4 Reduced adrenal ferredoxin <=> 17alpha-Hydroxypregnenolone + 4-Methylpentanal + 3 H2O + 4 Oxidized adrenal ferredoxin (R04676, EC 1.14.15.6). Catalysed by cholesterol monooxygenase (side-chain-cleaving): CYP11A1.
